Betaine biosynthesis via choline pathway in Litoreibacter halocynthiae

Class: Amine and polyamine biosynthesis. Proteins placed by automatic annotation (unreviewed entries).

Sub-pathway: betaine aldehyde from choline (cytochrome c reductase route)
Step 1 of 1: choline dehydrogenase (EC 1.1.99.1). Genes: BDE40_0466 (A0A4R7LQH0)
  choline + A = betaine aldehyde + AH2 [RHEA:17433]

Not placed at a step:
Other members. Genes: betI (BDE40_0463, A0A4R7LME9)
